Regulon: 676781952 targets
Species: Sisymbrium irio
Database: PlantRegMap
Method: promoter scan with the factor's binding motif, no further support

Genes with the motif in their promoter (550):
676713740, 676765154, 676770476, 676730852, 676708218, 676785216, 676710186, 676699674, 676723164, 676744802, 676769758, 676699948, 676794534, 676701494, 676725178, 676747200, 676754408, 676701766, 676774866, 676729426, 676713316, 676709822, 676793996, 676714390, 676783218,
676739808, 676768122, 676769580, 676730568, 676777568, 676714838, 676773300, 676783312, 676755694, 676730358, 676697968, 676763600, 676789740, 676787558, 676757700, 676741254, 676712576, 676775674, 676764490, 676705766, 676708986, 676786940, 676765298, 676770630, 676727224,
676721834, 676751502, 676742680, 676706174, 676719962, 676745460, 676781344, 676747588, 676760126, 676764252, 676774724, 676725762, 676780586, 676725154, 676761268, 676752380, 676733494, 676757462, 676793542, 676743080, 676760158, 676707172, 676712266, 676709902, 676788352,
676731322, 676787516, 676724312, 676783444, 676711878, 676775402, 676714498, 676708644, 676712376, 676788134, 676746778, 676763238, 676699684, 676721374, 676708716, 676788332, 676714970, 676733082, 676702394, 676729338, 676725102, 676774926, 676708022, 676779928, 676745796,
676716142, 676762664, 676708438, 676711208, 676701904, 676718578, 676767970, 676751384, 676748658, 676775288, 676784272, 676761338, 676765574, 676700842, 676721996, 676724642, 676761262, 676757880, 676701864, 676743264, 676722352, 676739582, 676756484, 676786758, 676788354,
676754308, 676791948, 676792406, 676736522, 676786598, 676733694, 676709748, 676718694, 676786898, 676782682, 676719852, 676743102, 676773522, 676716352, 676790816, 676707298, 676749316, 676706900, 676772976, 676777566, 676758790, 676712328, 676751464, 676762848, 676747138,
676772308, 676773898, 676735846, 676718684, 676696046, 676720378, 676703252, 676712650, 676757460, 676751622, 676706972, 676725264, 676789062, 676774760, 676775352, 676774320, 676731728, 676789040, 676702048, 676758786, 676764806, 676707160, 676706612, 676762586, 676773800,
676714810, 676711712, 676786756, 676793146, 676702788, 676787040, 676777806, 676787728, 676779560, 676762252, 676759390, 676745254, 676714840, 676746908, 676706392, 676730296, 676745404, 676763510, 676773802, 676786900, 676793604, 676768888, 676761110, 676724948, 676755590,
676765148, 676729342, 676701574, 676759400, 676700110, 676758090, 676793920, 676717712, 676774990, 676794814, 676787710, 676720358, 676722574, 676735848, 676709930, 676744486, 676794048, 676744652, 676725680, 676776420, 676713810, 676769502, 676716160, 676755168, 676735816,
676720130, 676728252, 676729924, 676706984, 676761108, 676715438, 676697774, 676709862, 676737076, 676718770, 676716818, 676747140, 676722104, 676743256, 676703448, 676768410, 676734152, 676749466, 676778096, 676703800, 676743160, 676713788, 676769764, 676737164, 676706370,
676748572, 676717404, 676721110, 676700046, 676756958, 676794518, 676723926, 676746596, 676775416, 676712362, 676715974, 676783092, 676745590, 676703218, 676702238, 676747924, 676715134, 676770580, 676783654, 676751620, 676735268, 676725104, 676792756, 676698372, 676717534,
676773982, 676764280, 676699292, 676792842, 676720652, 676740798, 676745544, 676790466, 676709718, 676744518, 676713616, 676712378, 676739350, 676717898, 676764244, 676704126, 676781342, 676752416, 676726302, 676727932, 676792758, 676696748, 676704518, 676707418, 676765916,
676731232, 676763240, 676743942, 676721366, 676701534, 676761252, 676718224, 676729902, 676788844, 676698004, 676769024, 676748856, 676706722, 676723046, 676700558, 676709052, 676702266, 676708408, 676793884, 676790288, 676775230, 676791246, 676734732, 676703690, 676772562,
676764746, 676741972, 676719894, 676782184, 676765914, 676770914, 676788944, 676742970, 676767742, 676720216, 676756590, 676743814, 676721364, 676766300, 676721826, 676738686, 676743258, 676780420, 676724054, 676708884, 676774108, 676731246, 676711896, 676744406, 676713658,
676717394, 676761730, 676716398, 676711150, 676756256, 676703618, 676729424, 676717344, 676777142, 676754890, 676706912, 676770566, 676790152, 676714392, 676727298, 676725340, 676701326, 676728250, 676709058, 676698442, 676699510, 676758154, 676784682, 676720308, 676713530,
676741788, 676777904, 676725404, 676756962, 676747240, 676781838, 676772650, 676779816, 676789268, 676711664, 676753284, 676766960, 676746040, 676710136, 676725468, 676712206, 676716482, 676780616, 676730990, 676777828, 676708006, 676792736, 676706582, 676731436, 676709422,
676745448, 676715986, 676784884, 676779644, 676705868, 676716358, 676790936, 676756156, 676765152, 676759498, 676756554, 676696756, 676752878, 676775704, 676794698, 676754410, 676703632, 676756140, 676720114, 676715254, 676711186, 676790224, 676732728, 676783076, 676728156,
676790814, 676721356, 676776396, 676794684, 676747652, 676765900, 676750828, 676752664, 676777684, 676714852, 676787706, 676707156, 676700358, 676706040, 676718610, 676771982, 676778368, 676722684, 676727318, 676765784, 676708440, 676764116, 676725152, 676792196, 676739214,
676754312, 676751138, 676737848, 676765820, 676748834, 676705844, 676716476, 676773962, 676791368, 676709266, 676715472, 676737020, 676718692, 676783672, 676782610, 676752666, 676743326, 676710388, 676742460, 676771758, 676734822, 676710836, 676720306, 676732200, 676748982,
676716632, 676737580, 676711714, 676780422, 676705556, 676735664, 676773404, 676702852, 676777898, 676733900, 676783684, 676791372, 676733408, 676764196, 676716396, 676739832, 676786484, 676717010, 676734730, 676739402, 676725192, 676757312, 676775888, 676713022, 676707990,
676704704, 676761644, 676792282, 676739632, 676725934, 676787762, 676722926, 676759922, 676781622, 676743774, 676718542, 676714532, 676780824, 676703430, 676793488, 676753168, 676748262, 676711418, 676793602, 676715434, 676776216, 676702936, 676700174, 676758146, 676701666,
676766826, 676781138, 676722924, 676715444, 676790394, 676719860, 676769756, 676769828, 676720354, 676789536, 676750178, 676713072, 676738688, 676785528, 676721500, 676761450, 676793448, 676790248, 676764804, 676747136, 676795040, 676739330, 676770742, 676781922, 676733020
